Organism: Physcomitrium patens
Source: MapMan bin assignment (PLAZA 5.0)

Genes assigned to this bin (4):
LOC112273830, LOC112295246, LOC112272825, LOC112274681

MapMan bin: Secondary metabolism > phenolics > p-coumaroyl-CoA biosynthesis > p-coumarate:CoA ligase (4CL)
Identifier: 9.2.1.3
Parent bin: Secondary metabolism > phenolics > p-coumaroyl-CoA biosynthesis
